Organism: Homo sapiens. Proteins placed by automatic annotation (unreviewed entries).

Sub-pathway: AMP from adenosine
Step 1 of 1: adenosine kinase (EC 2.7.1.20). Genes: Q86U79, A0A140VJE0, ADK (A0A5F9ZGZ8)
  adenosine + ATP = AMP + ADP + H(+) [RHEA:20824]

Pathway: AMP biosynthesis via salvage pathway (purine metabolism) in Homo sapiens.
